Pathway: Oxidative phosphorylation - Kingella potus
KEGG pathway kpot00190
Organism: Kingella potus (Prokaryotes > Bacteria > Betaproteobacteria > Kingella)
Derived from the reference map by orthology, which does not show that the pathway is active here.
Class: Metabolism > Energy metabolism

Reactions:
* Succinate + Quinone => Fumarate + Hydroquinone. Quinone + Succinate <=> Hydroquinone + Fumarate (R02164, EC 1.3.5.1). Catalysed by succinate dehydrogenase cytochrome b subunit: sdhC (LVJ84_07920); succinate dehydrogenase membrane anchor subunit: sdhD (LVJ84_07915).
* Ubiquinone + NADH + H+ => Ubiquinol + NAD+. Ubiquinone + NADH + H+ + 4 H+ <=> Ubiquinol + NAD+ + 4 H+ (R11945, EC 7.1.1.2). Catalysed by NADH-quinone oxidoreductase subunit A: ndhC (LVJ84_10895); NADH-quinone oxidoreductase subunit B: LVJ84_10890; NADH-quinone oxidoreductase subunit C: LVJ84_10885; NADH-quinone oxidoreductase subunit E: nuoE (LVJ84_10875); NADH-quinone oxidoreductase subunit H: nuoH (LVJ84_10835); NADH-quinone oxidoreductase subunit J: LVJ84_10820; NADH-quinone oxidoreductase subunit K: nuoK (LVJ84_10815); NADH-quinone oxidoreductase subunit N: nuoN (LVJ84_10780).

Other genes on the map:
* petA (LVJ84_14130): ubiquinol-cytochrome c reductase iron-sulfur subunit [K00411; EC 7.1.1.8]
* LVJ84_14125: cytochrome bc complex cytochrome b subunit [K00412]
* LVJ84_14120: cytochrome c1 [K00413]
* ccoO (LVJ84_00460): cytochrome-c oxidase, cbb3-type subunit II [K00405]
* LVJ84_00465: CcoQ/FixQ family Cbb3-type cytochrome c oxidase assembly chaperone [K00407]
* atpD (LVJ84_12600): F0F1 ATP synthase subunit beta [K02112; EC 7.1.2.2, 7.2.2.1]
* atpG (LVJ84_12605): F0F1 ATP synthase subunit gamma [K02115]
* LVJ84_12615: F0F1 ATP synthase subunit delta [K02113]
* atpE (LVJ84_12625): F0F1 ATP synthase subunit C [K02110]
* LVJ84_14175: inorganic diphosphatase [K01507; EC 3.6.1.1]
* ppk2 (LVJ84_02915): polyphosphate kinase 2 [K22468; EC 2.7.4.34]
* ppk2 (LVJ84_06585): polyphosphate kinase 2 [K22468; EC 2.7.4.34]

Modules complete in this genome:
* Cytochrome bc1 complex respiratory unit (M00151)
